# Ascorbate and aldarate metabolism - Mycetocola zhujimingii
KEGG pathway myl00053
Organism: Mycetocola zhujimingii (Prokaryotes > Bacteria > Actinomycetota > Mycetocola)
Derived from the reference map by orthology, which does not show that the pathway is active here.
Class: Metabolism > Carbohydrate metabolism

## Reactions
  UDP-glucose => UDP-glucuronate. UDP-glucose + H2O + 2 NAD+ <=> UDP-glucuronate + 2 NADH + 2 H+ (R00286, EC 1.1.1.22). Catalysed by UDPglucose 6-dehydrogenase: C3E77_02915.
  L-Gulonate <=> L-Gulono-1,4-lactone. L-Gulono-1,4-lactone + H2O <=> L-Gulonate (R02933, EC 3.1.1.17). Catalysed by gluconolactonase: C3E77_14150.
  Ascorbate => L-Ascorbate 6-phosphate. Protein N(pi)-phospho-L-histidine + Ascorbate <=> Protein histidine + L-Ascorbate 6-phosphate (R07671, EC 2.7.1.194). Catalysed by ascorbate PTS system EIIA or EIIAB component: C3E77_03465; ascorbate PTS system EIIB component: C3E77_03470.
  L-Ribulose 5-phosphate <=> D-Xylulose 5-phosphate (R05850, EC 5.1.3.4). Catalysed by L-ribulose-5-phosphate 4-epimerase: C3E77_02335.
  D-Glucuronolactone <=> D-Glucarate. D-Glucuronolactone + NAD+ + 2 H2O <=> D-Glucarate + NADH + H+ (R02957, EC 1.2.1.3). Catalysed by aldehyde dehydrogenase (NAD+): C3E77_04550, C3E77_10335.
  2,5-Dioxopentanoate <=> 2-Oxoglutarate. 2,5-Dioxopentanoate + NADP+ + H2O <=> 2-Oxoglutarate + NADPH + H+ (R00264, EC 1.2.1.3). Catalysed by aldehyde dehydrogenase (NAD+): C3E77_04550, C3E77_10335.
